A KEGG organism pathway
Organism: Pelosinus sp. UFO1 (Prokaryotes > Bacteria > other Bacillota > Pelosinus)
Genes are placed on KEGG's reference pathway by orthology. The organism may not use every step.

Reactions
* L-Asparaginyl-tRNA(Asn) => L-Aspartyl-tRNA(Asn). L-Asparaginyl-tRNA(Asn) + L-Glutamate + Orthophosphate + ADP <=> L-Aspartyl-tRNA(Asn) + L-Glutamine + ATP + H2O (R04212, EC 6.3.5.6). Catalysed by aspartyl-tRNA(Asn)/glutamyl-tRNA(Gln) amidotransferase subunit A: UFO1_1442; aspartyl-tRNA(Asn)/glutamyl-tRNA(Gln) amidotransferase subunit B: UFO1_1443; aspartyl-tRNA(Asn)/glutamyl-tRNA(Gln) amidotransferase subunit C: UFO1_1441.
* L-Glutamate => L-Glutamyl-tRNA(Gln). ATP + L-Glutamate + tRNA(Gln) <=> AMP + Diphosphate + L-Glutamyl-tRNA(Gln) (R03651, EC 6.1.1.24). Catalysed by nondiscriminating glutamyl-tRNA synthetase: UFO1_0540.
* Glutaminyl-tRNA => L-Glutamyl-tRNA(Gln). Glutaminyl-tRNA + L-Glutamate + Orthophosphate + ADP <=> L-Glutamyl-tRNA(Gln) + L-Glutamine + ATP + H2O (R03905, EC 6.3.5.7). Catalysed by aspartyl-tRNA(Asn)/glutamyl-tRNA(Gln) amidotransferase subunit A: UFO1_1442; aspartyl-tRNA(Asn)/glutamyl-tRNA(Gln) amidotransferase subunit B: UFO1_1443; aspartyl-tRNA(Asn)/glutamyl-tRNA(Gln) amidotransferase subunit C: UFO1_1441.
* L-Glutamate => L-Glutamyl-tRNA(Glu). tRNA(Glu) + L-Glutamate + ATP <=> L-Glutamyl-tRNA(Glu) + Diphosphate + AMP (R05578, EC 6.1.1.24). Catalysed by nondiscriminating glutamyl-tRNA synthetase: UFO1_0540.

Other genes on the map
* UFO1_R0002: tRNA-Ala [K14218]
* UFO1_R0004: tRNA-Ala [K14218]
* UFO1_R0032: tRNA-Ala [K14218]
* UFO1_R0047: tRNA-Ala [K14218]
* UFO1_R0066: tRNA-Ala [K14218]
* UFO1_R0068: tRNA-Ala [K14218]
* UFO1_R0069: tRNA-Ala [K14218]
* UFO1_R0089: tRNA-Ala [K14218]
* UFO1_R0023: tRNA-Arg [K14219]
* UFO1_R0062: tRNA-Arg [K14219]
* UFO1_R0063: tRNA-Arg [K14219]
* UFO1_R0078: tRNA-Arg [K14219]
* UFO1_R0081: tRNA-Arg [K14219]
* UFO1_R0082: tRNA-Arg [K14219]
* UFO1_R0098: tRNA-Arg [K14219]
* UFO1_R0018: tRNA-Asn [K14220]
* UFO1_R0033: tRNA-Asn [K14220]
* UFO1_R0048: tRNA-Asn [K14220]
* UFO1_R0075: tRNA-Asn [K14220]
* UFO1_R0090: tRNA-Asn [K14220]
* UFO1_R0094: tRNA-Asn [K14220]
* UFO1_R0030: tRNA-Asp [K14221]
* UFO1_R0036: tRNA-Asp [K14221]
* UFO1_R0040: tRNA-Asp [K14221]
* UFO1_R0054: tRNA-Asp [K14221]
* UFO1_R0043: tRNA-Cys [K14222]
* UFO1_R0073: tRNA-Cys [K14222]
* UFO1_R0021: tRNA-Gln [K14223]
* UFO1_R0050: tRNA-Gln [K14223]
* UFO1_R0084: tRNA-Gln [K14223]
* UFO1_R0095: tRNA-Gln [K14223]
* UFO1_R0028: tRNA-Glu [K14224]
* UFO1_R0052: tRNA-Glu [K14224]
* UFO1_R0057: tRNA-Glu [K14224]
* UFO1_R0076: tRNA-Glu [K14224]
* UFO1_R0092: tRNA-Glu [K14224]
* UFO1_R0017: tRNA-Gly [K14225]
* UFO1_R0031: tRNA-Gly [K14225]
* UFO1_R0037: tRNA-Gly [K14225]
* UFO1_R0042: tRNA-Gly [K14225]
* UFO1_R0059: tRNA-Gly [K14225]
* UFO1_R0072: tRNA-Gly [K14225]
* UFO1_R0080: tRNA-Gly [K14225]
* UFO1_R0087: tRNA-Gly [K14225]
* UFO1_R0020: tRNA-His [K14226]
* UFO1_R0083: tRNA-His [K14226]
* UFO1_R0001: tRNA-Ile [K14227]
* UFO1_R0003: tRNA-Ile [K14227]
* UFO1_R0046: tRNA-Ile [K14227]
* UFO1_R0067: tRNA-Ile [K14227]
* UFO1_R0034: tRNA-Leu [K14228]
* UFO1_R0035: tRNA-Leu [K14228]
* UFO1_R0044: tRNA-Leu [K14228]
* UFO1_R0074: tRNA-Leu [K14228]
* UFO1_R0086: tRNA-Leu [K14228]
* UFO1_R0096: tRNA-Leu [K14228]
* UFO1_R0097: tRNA-Leu [K14228]
* UFO1_R0027: tRNA-Lys [K14229]
* UFO1_R0051: tRNA-Lys [K14229]
* UFO1_R0056: tRNA-Lys [K14229]
* UFO1_R0085: tRNA-Lys [K14229]
* UFO1_R0088: tRNA-Lys [K14229]
* UFO1_R0007: tRNA-Met [K14230]
* UFO1_R0008: tRNA-Met [K14230]
* UFO1_R0010: tRNA-Met [K14230]
* UFO1_R0013: tRNA-Met [K14230]
* UFO1_R0015: tRNA-Met [K14230]
* UFO1_R0019: tRNA-Met [K14230]
* UFO1_R0091: tRNA-Met [K14230]
* UFO1_R0024: tRNA-Phe [K14231]
* UFO1_R0041: tRNA-Phe [K14231]
* UFO1_R0055: tRNA-Phe [K14231]
* UFO1_R0049: tRNA-Pro [K14232]
* UFO1_R0071: tRNA-Pro [K14232]
* UFO1_R0079: tRNA-Pro [K14232]
* UFO1_R0022: tRNA-Ser [K14233]
* UFO1_R0060: tRNA-Ser [K14233]
* UFO1_R0061: tRNA-Ser [K14233]
* UFO1_R0064: tRNA-Ser [K14233]
* UFO1_R0065: tRNA-Ser [K14233]
* UFO1_R0005: tRNA-Thr [K14234]
* UFO1_R0009: tRNA-Thr [K14234]
* UFO1_R0011: tRNA-Thr [K14234]
* UFO1_R0014: tRNA-Thr [K14234]
* UFO1_R0025: tRNA-Thr [K14234]
* UFO1_R0070: tRNA-Thr [K14234]
* UFO1_R0016: tRNA-Trp [K14235]
* UFO1_R0038: tRNA-Trp [K14235]
* UFO1_R0039: tRNA-Trp [K14235]
* UFO1_R0006: tRNA-Tyr [K14236]
* UFO1_R0012: tRNA-Tyr [K14236]
* UFO1_R0026: tRNA-Tyr [K14236]
* UFO1_R0029: tRNA-Val [K14237]
* UFO1_R0045: tRNA-Val [K14237]
* UFO1_R0053: tRNA-Val [K14237]
* UFO1_R0058: tRNA-Val [K14237]
* UFO1_R0077: tRNA-Val [K14237]
* UFO1_R0093: tRNA-Val [K14237]

Name of this pathway: Aminoacyl-tRNA biosynthesis - Pelosinus sp. UFO1
KEGG pathway puf00970
Class: Genetic Information Processing > Translation
